L-phenylalanine biosynthesis in Clostridium bornimense

Class: Amino-acid biosynthesis. Proteins placed by automatic annotation (unreviewed entries).

Sub-pathway: phenylpyruvate from prephenate
Step 1 of 1: prephenate dehydratase (EC 4.2.1.51). Genes: pheA (CM240_1299, W6S2D9)
  prephenate + H(+) = 3-phenylpyruvate + CO2 + H2O [RHEA:21648]
Step 1 of 1: prephenate dehydratase (EC 4.2.1.51); chorismate mutase (EC 5.4.99.5). Genes: CM240_0070 (W6RUD5)
  prephenate + H(+) = 3-phenylpyruvate + CO2 + H2O [RHEA:21648]
  chorismate = prephenate [RHEA:13897]
